Pathway: Lysine biosynthesis - Gigantopelta aegis (peltospirid snail)
KEGG pathway gae00300
Organism: Gigantopelta aegis (peltospirid snail) (Eukaryotes > Animals > other Protostomes > Mollusks)
Genes are placed on KEGG's reference pathway by orthology. The organism may not use every step.
Class: Metabolism > Amino acid metabolism

## Reactions
  2-Oxoadipate <=> L-2-Aminoadipate. L-2-Aminoadipate + 2-Oxoglutarate <=> 2-Oxoadipate + L-Glutamate (R01939, EC 2.6.1.39). Catalysed by kynurenine/2-aminoadipate aminotransferase: 121373872, 121374810, 121374811, 121375220, 121375759, 121376375.
  LL-2,6-Diaminoheptanedioate <=> meso-2,6-Diaminoheptanedioate (R02735, EC 5.1.1.7). Catalysed by diaminopimelate epimerase: 121380259.
  meso-2,6-Diaminoheptanedioate => L-Lysine. meso-2,6-Diaminoheptanedioate <=> L-Lysine + CO2 (R00451, EC 4.1.1.20). Catalysed by diaminopimelate decarboxylase: 121372561.
